D-Amino acid metabolism - Mucilaginibacter ginsenosidivorans
KEGG pathway mgin00470
Organism: Mucilaginibacter ginsenosidivorans (Prokaryotes > Bacteria > Bacteroidota > Mucilaginibacter)
Projected from a reference pathway through KEGG orthologs, so not all of it need apply to this organism.
Class: Metabolism > Metabolism of other amino acids

Hydroxyproline degradation, trans-4-hydroxy-L-proline => 2-oxoglutarate (module M00948, partly present):
(1) Hydroxyproline <=> cis-4-Hydroxy-D-proline (R03296, EC 5.1.1.8). Catalysed by 4-hydroxyproline epimerase: FRZ54_11710.
(2) cis-4-Hydroxy-D-proline => 1-Pyrroline-4-hydroxy-2-carboxylate. Reaction R11428. No gene is listed for this step.
(3) 1-Pyrroline-4-hydroxy-2-carboxylate => 2,5-Dioxopentanoate. 1-Pyrroline-4-hydroxy-2-carboxylate + H2O <=> 2,5-Dioxopentanoate + Ammonia (R02280, EC 3.5.4.22). Catalysed by 1-pyrroline-4-hydroxy-2-carboxylate deaminase: FRZ54_11700.
(4) 2,5-Dioxopentanoate => 2-Oxoglutarate. 2,5-Dioxopentanoate + NADP+ + H2O <=> 2-Oxoglutarate + NADPH + H+ (R00264, EC 1.2.1.26). Catalysed by 2,5-dioxopentanoate dehydrogenase: FRZ54_11705.

Further reactions:
L-Alanine <=> D-Alanine (R00401, EC 5.1.1.1). Catalysed by Alr-MurF fusion protein: FRZ54_19395.
D-Alanine => D-Alanyl-D-alanine. ATP + 2 D-Alanine <=> ADP + Orthophosphate + D-Alanyl-D-alanine (R01150, EC 6.3.2.4). Catalysed by D-alanine-D-alanine ligase: FRZ54_17660.
D-Glutamine => D-Glutamate. D-Glutamine + H2O <=> D-Glutamate + Ammonia (R01579, EC 3.5.1.2). Catalysed by phosphoribosylformylglycinamidine synthase subunit PurQ / glutaminase: purQ (FRZ54_00495).
D-Glutamate => UDP-N-acetylmuramoyl-L-alanyl-D-glutamate. ATP + UDP-N-acetylmuramoyl-L-alanine + D-Glutamate <=> ADP + Orthophosphate + UDP-N-acetylmuramoyl-L-alanyl-D-glutamate (R02783, EC 6.3.2.9). Catalysed by UDP-N-acetylmuramoylalanine--D-glutamate ligase: murD (FRZ54_11045).
N-Acetyl-D-glutamate <=> N-Acetyl-L-glutamate (R13097, EC 5.1.1.25). Catalysed by L-Ala-D/L-Glu epimerase / N-acetyl-D-glutamate racemase: FRZ54_04205, FRZ54_20200.
L-Glutamate <=> D-Glutamate (R00260, EC 5.1.1.3). Catalysed by glutamate racemase: murI (FRZ54_21430).
D-Phenylalanine => Phenylpyruvate. D-Phenylalanine + H2O + Quinone <=> Phenylpyruvate + Ammonia + Hydroquinone (R01374, EC 1.4.5.1). Catalysed by D-amino-acid dehydrogenase: FRZ54_11715.
LL-2,6-Diaminoheptanedioate <=> meso-2,6-Diaminoheptanedioate (R02735, EC 5.1.1.7). Catalysed by diaminopimelate epimerase: FRZ54_03985.
meso-2,6-Diaminoheptanedioate => L-Lysine. meso-2,6-Diaminoheptanedioate <=> L-Lysine + CO2 (R00451, EC 4.1.1.20). Catalysed by diaminopimelate decarboxylase: lysA (FRZ54_19240).
